FMN biosynthesis in Pseudaquabacterium pictum

Class: Cofactor biosynthesis. Proteins placed by automatic annotation (unreviewed entries).

Sub-pathway: FMN from riboflavin (ATP route)
Step 1 of 1: riboflavin kinase (EC 2.7.1.26); FAD synthase (EC 2.7.7.2). Genes: ribF (AQPW35_13460, A0A480ARE1)
  riboflavin + ATP = FMN + ADP + H(+) [RHEA:14357]
  FMN + ATP + H(+) = FAD + diphosphate [RHEA:17237]
